# Lipid metabolism > galactolipid and sulfolipid biosynthesis > plastidial UDP-glucose pyrophosphorylase

Organism: Anthoceros agrestis
Source: MapMan bin assignment (PLAZA 5.0)

Genes assigned to this bin (1):
- AagrBONN_evm.TU.Sc2ySwM_368.2798

Identifier: 5.3.5
Parent bin: Lipid metabolism > galactolipid and sulfolipid biosynthesis
